MapMan bin: RNA biosynthesis > transcriptional regulation > B3  transcription factor superfamily > transcription factor (LAV-VAL)
Species: Phyllostachys edulis
Database: MapMan bin assignment (PLAZA 5.0)
Identifier: 15.5.5.4
Parent bin: RNA biosynthesis > transcriptional regulation > B3  transcription factor superfamily

Genes assigned to this bin (3):
- PH02Gene27084
- PH02Gene17980
- PH02Gene27619
